Protein neddylation in Lachnellula willkommii

Class: Protein modification. Proteins placed by automatic annotation (unreviewed entries).

Other members. Genes: uba3 (LAWI1_G003412, A0A559M710), nae1 (LAWI1_G003591, A0A559MF15)
